# RNA biosynthesis > transcriptional regulation > Homeobox  transcription factor superfamily > transcription factor (NDX)

Organism: Sorghum bicolor
Source: MapMan bin assignment (PLAZA 5.0)

Genes assigned to this bin (1):
- LOC8068350 (nodulin homeobox)

Identifier: 15.5.3.11
Parent bin: RNA biosynthesis > transcriptional regulation > Homeobox  transcription factor superfamily
